Pathway: Cysteine and methionine metabolism - Gluconobacter thailandicus
KEGG pathway gti00270
Organism: Gluconobacter thailandicus (Prokaryotes > Bacteria > Alphaproteobacteria > Gluconobacter)
The steps and any description are KEGG's general ones. This genome's genes are matched to them by orthology.
Class: Metabolism > Amino acid metabolism

[Methionine salvage pathway (module M00034, partly present)]
1) L-Methionine => S-Adenosyl-L-methionine. Orthophosphate + Diphosphate + S-Adenosyl-L-methionine <=> ATP + L-Methionine + H2O (R00177, EC 2.5.1.6). Catalysed by S-adenosylmethionine synthetase: FXF46_04710.
2) S-Adenosyl-L-methionine => S-Adenosylmethioninamine. S-Adenosyl-L-methionine + H+ <=> S-Adenosylmethioninamine + CO2 (R00178, EC 4.1.1.50). Catalysed by S-adenosylmethionine decarboxylase: speD (FXF46_05895).
3) S-Adenosylmethioninamine => 5'-Methylthioadenosine. S-Adenosylmethioninamine + Putrescine <=> 5'-Methylthioadenosine + Spermidine (R01920, EC 2.5.1.16). Catalysed by spermidine synthase: speE (FXF46_05900).
4) 5'-Methylthioadenosine => 5-Methylthio-D-ribose. 5'-Methylthioadenosine + H2O <=> Adenine + 5-Methylthio-D-ribose (R01401, EC 3.2.2.9). Catalysed by adenosylhomocysteine nucleosidase: FXF46_13830.
5) 5-Methylthio-D-ribose => S-Methyl-5-thio-D-ribose 1-phosphate. ATP + 5-Methylthio-D-ribose <=> ADP + S-Methyl-5-thio-D-ribose 1-phosphate (R04143, EC 2.7.1.100). Catalysed by 5-methylthioribose kinase: mtnK (FXF46_09070).
- Alternative to steps 4-5: 5'-Methylthioadenosine => S-Methyl-5-thio-D-ribose 1-phosphate. 5'-Methylthioadenosine + Orthophosphate <=> Adenine + S-Methyl-5-thio-D-ribose 1-phosphate (R01402, EC 2.4.2.28). Catalysed by 5'-methylthioadenosine phosphorylase: FXF46_10040; purine-nucleoside/S-methyl-5'-thioadenosine phosphorylase / adenosine deaminase: pgeF (FXF46_06150).
6) S-Methyl-5-thio-D-ribose 1-phosphate <=> S-Methyl-5-thio-D-ribulose 1-phosphate (R04420, EC 5.3.1.23). Catalysed by methylthioribose-1-phosphate isomerase: mtnA (FXF46_08400).
7) S-Methyl-5-thio-D-ribulose 1-phosphate => 2,3-Diketo-5-methylthiopentyl-1-phosphate. S-Methyl-5-thio-D-ribulose 1-phosphate <=> 2,3-Diketo-5-methylthiopentyl-1-phosphate + H2O (R07392, EC 4.2.1.109). Catalysed by methylthioribulose-1-phosphate dehydratase: FXF46_06555.
8) 2,3-Diketo-5-methylthiopentyl-1-phosphate => 2-Hydroxy-3-keto-5-methylthiopentenyl-1-phosphate. Reaction R07393. No gene is listed for this step.
9) 2-Hydroxy-3-keto-5-methylthiopentenyl-1-phosphate => 1,2-Dihydroxy-5-(methylthio)pent-1-en-3-one. Reaction R07394. No gene is listed for this step.
- Alternative to steps 8-9: 2,3-Diketo-5-methylthiopentyl-1-phosphate => 1,2-Dihydroxy-5-(methylthio)pent-1-en-3-one. 2,3-Diketo-5-methylthiopentyl-1-phosphate + H2O <=> 1,2-Dihydroxy-5-(methylthio)pent-1-en-3-one + Orthophosphate (R07395, EC 3.1.3.77). Catalysed by enolase-phosphatase E1: mtnC (FXF46_06565).
10) 1,2-Dihydroxy-5-(methylthio)pent-1-en-3-one => 4-Methylthio-2-oxobutanoic acid. 1,2-Dihydroxy-5-(methylthio)pent-1-en-3-one + Oxygen <=> 4-Methylthio-2-oxobutanoic acid + Formate (R07364, EC 1.13.11.54). Catalysed by 1,2-dihydroxy-3-keto-5-methylthiopentene dioxygenase: FXF46_06560.
11) 4-Methylthio-2-oxobutanoic acid => L-Methionine. Reaction R07396 or R12507. No gene is listed for this step.

[Methionine biosynthesis, aspartate => homoserine => methionine (module M00017, partly present)]
1) L-Aspartate => 4-Phospho-L-aspartate. ATP + L-Aspartate <=> ADP + 4-Phospho-L-aspartate (R00480, EC 2.7.2.4). Catalysed by aspartate kinase: FXF46_15125.
2) 4-Phospho-L-aspartate => L-Aspartate 4-semialdehyde. L-Aspartate 4-semialdehyde + Orthophosphate + NADP+ <=> 4-Phospho-L-aspartate + NADPH + H+ (R02291, EC 1.2.1.11). Catalysed by aspartate-semialdehyde dehydrogenase: FXF46_04795.
3) L-Aspartate 4-semialdehyde <=> L-Homoserine. L-Homoserine + NAD+ <=> L-Aspartate 4-semialdehyde + NADH + H+ (R01773, EC 1.1.1.3). Catalysed by homoserine dehydrogenase: FXF46_07980. Alternatively: L-Homoserine + NADP+ <=> L-Aspartate 4-semialdehyde + NADPH + H+ (R01775, EC 1.1.1.3). Catalysed by homoserine dehydrogenase: FXF46_07980.
4) L-Homoserine <=> O-Succinyl-L-homoserine. Succinyl-CoA + L-Homoserine <=> CoA + O-Succinyl-L-homoserine (R01777, EC 2.3.1.46). Catalysed by homoserine O-acetyltransferase/O-succinyltransferase: FXF46_00520.
5) O-Succinyl-L-homoserine => L-Cystathionine. Reaction R03260. No gene is listed for this step.
6) From the product of step 3: L-Homoserine => O-Phospho-L-homoserine. Reaction R01771. No gene is listed for this step.
7) O-Phospho-L-homoserine => L-Cystathionine. Reaction R13363. No gene is listed for this step.
8) L-Cystathionine => L-Homocysteine. L-Cystathionine + H2O <=> L-Homocysteine + Ammonia + Pyruvate (R01286, EC 4.4.1.13). Catalysed by cysteine-S-conjugate beta-lyase: metC (FXF46_15285).
9) L-Homocysteine => L-Methionine. 5-Methyltetrahydrofolate + L-Homocysteine <=> Tetrahydrofolate + L-Methionine (R00946, EC 2.1.1.13). Catalysed by 5-methyltetrahydrofolate--homocysteine methyltransferase: metH (FXF46_11020). Alternatively: 5-Methyltetrahydropteroyltri-L-glutamate + L-Homocysteine <=> Tetrahydropteroyltri-L-glutamate + L-Methionine (R04405, EC 2.1.1.14). Catalysed by 5-methyltetrahydropteroyltriglutamate--homocysteine methyltransferase: metE (FXF46_07805).

[Further reactions]
- S-Adenosyl-L-homocysteine => S-Ribosyl-L-homocysteine. S-Adenosyl-L-homocysteine + H2O <=> S-Ribosyl-L-homocysteine + Adenine (R00194, EC 3.2.2.9). Catalysed by adenosylhomocysteine nucleosidase: FXF46_13830.
- S-Adenosyl-L-homocysteine => L-Homocysteine. S-Adenosyl-L-homocysteine + H2O <=> Adenosine + L-Homocysteine (R00192, EC 3.13.2.1). Catalysed by adenosylhomocysteinase: FXF46_05805.
- L-Serine <=> O-Acetyl-L-serine. L-Serine + Acetyl-CoA <=> O-Acetyl-L-serine + CoA (R00586, EC 2.3.1.30). Catalysed by serine O-acetyltransferase: cysE (FXF46_04065).
- 1,2-Dihydroxy-5-(methylthio)pent-1-en-3-one => 3-(Methylthio)propanoate. 1,2-Dihydroxy-5-(methylthio)pent-1-en-3-one + Oxygen <=> 3-(Methylthio)propanoate + Formate + CO (R07363, EC 1.13.11.53). Catalysed by 1,2-dihydroxy-3-keto-5-methylthiopentene dioxygenase: FXF46_06560.
- L-Homoserine => O-Acetyl-L-homoserine. Acetyl-CoA + L-Homoserine <=> CoA + O-Acetyl-L-homoserine (R01776, EC 2.3.1.31). Catalysed by homoserine O-acetyltransferase/O-succinyltransferase: FXF46_00520.
- 2-Oxobutanoate <=> (S)-2-Aminobutanoate. (S)-2-Aminobutanoate + 2-Oxoglutarate <=> 2-Oxobutanoate + L-Glutamate (R10991, EC 2.6.1.42). Catalysed by branched-chain amino acid aminotransferase: FXF46_01915.
- (S)-2-Aminobutanoate => gamma-L-Glutamyl-L-2-aminobutyrate. ATP + L-Glutamate + (S)-2-Aminobutanoate <=> ADP + Orthophosphate + gamma-L-Glutamyl-L-2-aminobutyrate (R10993, EC 6.3.2.2). Catalysed by glutamate---cysteine ligase: FXF46_10430.
- gamma-L-Glutamyl-L-2-aminobutyrate => Ophthalmate. ATP + gamma-L-Glutamyl-L-2-aminobutyrate + Glycine <=> ADP + Orthophosphate + Ophthalmate (R10994, EC 6.3.2.3). Catalysed by glutathione synthase: gshB (FXF46_09835).
- O-Succinyl-L-homoserine => L-Homocysteine. O-Succinyl-L-homoserine + Hydrogen sulfide <=> L-Homocysteine + Succinate (R01288, EC 2.5.1.-). Catalysed by O-succinylhomoserine sulfhydrylase: metZ (FXF46_08715).
- L-Cysteine <=> Pyruvate. L-Cysteine + H2O <=> Hydrogen sulfide + Pyruvate + Ammonia (R00782, EC 4.4.1.13). Catalysed by cysteine-S-conjugate beta-lyase: metC.
- 3-Sulfino-L-alanine => 3-Sulfinylpyruvate. 3-Sulfino-L-alanine + 2-Oxoglutarate <=> 3-Sulfinylpyruvate + L-Glutamate (R02619, EC 2.6.1.1). Catalysed by aspartate aminotransferase: FXF46_00355, FXF46_00360.
- Mercaptopyruvate => Pyruvate. Mercaptopyruvate + Thioredoxin <=> Hydrogen sulfide + Pyruvate + Thioredoxin disulfide (R03105, EC 2.8.1.2). Catalysed by thiosulfate/3-mercaptopyruvate sulfurtransferase: FXF46_15290.
- L-Cysteine <=> Mercaptopyruvate. L-Cysteine + 2-Oxoglutarate <=> Mercaptopyruvate + Glutamate (R00896, EC 2.6.1.1). Catalysed by aspartate aminotransferase: FXF46_00355, FXF46_00360.
- L-Cysteate <=> 3-Sulfopyruvate. L-Cysteate + 2-Oxoglutarate <=> 3-Sulfopyruvate + L-Glutamate (R02433, EC 2.6.1.1). Catalysed by aspartate aminotransferase: FXF46_00355, FXF46_00360.
- L-Cystine => Thiocysteine. L-Cystine + H2O <=> Pyruvate + Ammonia + Thiocysteine (R02408, EC 4.4.1.13). Catalysed by cysteine-S-conjugate beta-lyase: metC.
- L-Serine => Dehydroalanine. L-Serine <=> Dehydroalanine + H2O (R00590, EC 4.3.1.17). Catalysed by L-serine dehydratase: FXF46_08460.
- O-Phospho-L-serine <=> 3-Phosphonooxypyruvate. O-Phospho-L-serine + 2-Oxoglutarate <=> 3-Phosphonooxypyruvate + L-Glutamate (R04173, EC 2.6.1.52). Catalysed by phosphoserine aminotransferase: FXF46_02895.
- 3-Phosphonooxypyruvate <=> 3-Phospho-D-glycerate. 3-Phospho-D-glycerate + NAD+ <=> 3-Phosphonooxypyruvate + NADH + H+ (R01513, EC 1.1.1.95). Catalysed by D-3-phosphoglycerate dehydrogenase / 2-oxoglutarate reductase: FXF46_12275, serA (FXF46_15270).
- 1-Aminocyclopropane-1-carboxylate => 2-Oxobutanoate. 1-Aminocyclopropane-1-carboxylate + H2O <=> 2-Oxobutanoate + Ammonia (R00997, EC 3.5.99.7). Catalysed by 1-aminocyclopropane-1-carboxylate deaminase: FXF46_07760.
- L-Methionine S-oxide => L-Methionine. L-Methionine + Thioredoxin disulfide + H2O <=> L-Methionine S-oxide + Thioredoxin (R02025, EC 1.8.4.14). Catalysed by L-methionine (R)-S-oxide reductase: FXF46_04585.

[Other genes on the map]
- cysK (FXF46_07170): cysteine synthase
- FXF46_08380: cysteine synthase

[Modules complete in this genome]
- Cysteine biosynthesis, serine => cysteine (M00021)
